# RNA processing > mRNA silencing > miRNA pathway > DCL1-HYL1 miRNA biogenesis complex > component TOUGH

Organism: Avicennia marina
Source: MapMan bin assignment (PLAZA 5.0)

Genes assigned to this bin (1):
- MSTRG.9736

Identifier: 16.9.2.1.4
Parent bin: RNA processing > mRNA silencing > miRNA pathway > DCL1-HYL1 miRNA biogenesis complex
